3-deoxy-D-manno-octulosonate biosynthesis in Pacificispira spongiicola

Class: Carbohydrate biosynthesis. Proteins placed by automatic annotation (unreviewed entries).

Sub-pathway: 3-deoxy-D-manno-octulosonate from D-ribulose 5-phosphate
Step 2 of 3: 3-deoxy-8-phosphooctulonate synthase (EC 2.5.1.55). Genes: kdsA (HH303_05935, A0A7Y0DYM7)
  D-arabinose 5-phosphate + phosphoenolpyruvate + H2O = 3-deoxy-alpha-D-manno-2-octulosonate-8-phosphate + phosphate [RHEA:14053]
